Organism: Neisseria animalis. Proteins placed by automatic annotation (unreviewed entries).

Member: enoyl-[acyl-carrier-protein] reductase (NADH) (EC 1.3.1.9). Genes: fabI (D0T90_06335, A0A5P3MRE0)
  a 2,3-saturated acyl-[ACP] + NAD(+) = a (2E)-enoyl-[ACP] + NADH + H(+) [RHEA:10240]
Member: beta-ketoacyl-[acyl-carrier-protein] synthase III (EC 2.3.1.180). Genes: fabH (D0T90_06365, A0A5P3MRJ5)
  malonyl-[ACP] + acetyl-CoA + H(+) = 3-oxobutanoyl-[ACP] + CO2 + CoA [RHEA:12080]
Member: 3-oxoacyl-[acyl-carrier-protein] reductase (EC 1.1.1.100). Genes: fabG (D0T90_06345, A0A5P3MRE7)
  a (3R)-hydroxyacyl-[ACP] + NADP(+) = a 3-oxoacyl-[ACP] + NADPH + H(+) [RHEA:17397]
Member: beta-ketoacyl-[acyl-carrier-protein] synthase I (EC 2.3.1.41); beta-ketoacyl-[acyl-carrier-protein] synthase II (EC 2.3.1.179). Genes: fabF (D0T90_03755, A0A5P3MSV9)
  a fatty acyl-[ACP] + malonyl-[ACP] + H(+) = a 3-oxoacyl-[ACP] + holo-[ACP] + CO2 [RHEA:22836]
  (9Z)-hexadecenoyl-[ACP] + malonyl-[ACP] + H(+) = 3-oxo-(11Z)-octadecenoyl-[ACP] + holo-[ACP] + CO2 [RHEA:55040]
Other members. Genes: D0T90_03310 (A0A5P3MQ61), acpP (D0T90_03760, A0A5P3MQL6)

Pathway: fatty acid biosynthesis (lipid metabolism) in Neisseria animalis.
